Organism: Actinopolyspora biskrensis. Proteins placed by automatic annotation (unreviewed entries).

Other members. Genes: efp (FHR84_000250, A0A852YZV3)

Pathway: polypeptide chain elongation (protein biosynthesis) in Actinopolyspora biskrensis.
